UMP biosynthesis via de novo pathway in Acinetobacter tianfuensis

Class: Pyrimidine metabolism. Proteins placed by automatic annotation (unreviewed entries).

Sub-pathway: (S)-dihydroorotate from bicarbonate
Step 1 of 3: carbamoyl-phosphate synthase (glutamine-hydrolyzing) (EC 6.3.5.5); glutaminase (EC 3.5.1.2). Genes: carA (D7V32_15990, A0A3A8ELH9)
  hydrogencarbonate + L-glutamine + 2 ATP + H2O = carbamoyl phosphate + L-glutamate + 2 ADP + phosphate + 2 H(+) [RHEA:18633]
  L-glutamine + H2O = L-glutamate + NH4(+) [RHEA:15889]
Step 1 of 3: carbamoyl-phosphate synthase (glutamine-hydrolyzing) (EC 6.3.5.5); carbamoyl-phosphate synthase (ammonia) (EC 6.3.4.16). Genes: carB (D7V32_15995, A0A3A8EGU0)
  hydrogencarbonate + L-glutamine + 2 ATP + H2O = carbamoyl phosphate + L-glutamate + 2 ADP + phosphate + 2 H(+) [RHEA:18633]
  hydrogencarbonate + NH4(+) + 2 ATP = carbamoyl phosphate + 2 ADP + phosphate + 2 H(+) [RHEA:18029]
Step 2 of 3: aspartate carbamoyltransferase (EC 2.1.3.2). Genes: pyrB (D7V32_10600, A0A3A8EIN4)
  carbamoyl phosphate + L-aspartate = N-carbamoyl-L-aspartate + phosphate + H(+) [RHEA:20013]
Step 3 of 3: dihydroorotase (EC 3.5.2.3). Genes: pyrC (D7V32_11630, A0A3A8E874)
  (S)-dihydroorotate + H2O = N-carbamoyl-L-aspartate + H(+) [RHEA:24296]

Sub-pathway: orotate from (S)-dihydroorotate (quinone route)
Step 1 of 1: dihydroorotate dehydrogenase (quinone) (EC 1.3.5.2). Genes: pyrD (D7V32_14980, A0A3A8EM46)
  (S)-dihydroorotate + a quinone = orotate + a quinol [RHEA:30187]

Sub-pathway: UMP from orotate
Step 1 of 2: orotate phosphoribosyltransferase (EC 2.4.2.10). Genes: pyrE (D7V32_14400, A0A3A8E4M6)
  orotidine 5'-phosphate + diphosphate = orotate + 5-phospho-alpha-D-ribose 1-diphosphate [RHEA:10380]
Step 2 of 2: orotidine-5'-phosphate decarboxylase (EC 4.1.1.23). Genes: pyrF (D7V32_04355, A0A3A8EX51)
  orotidine 5'-phosphate + H(+) = UMP + CO2 [RHEA:11596]
